Organism: Velazquezella soli. Proteins placed by automatic annotation (unreviewed entries).

Member: anhydro-N-acetylmuramic acid kinase (EC 2.7.1.170). Genes: anmK (F4695_003201, A0A7X0JN49)
  1,6-anhydro-N-acetyl-beta-muramate + ATP + H2O = N-acetyl-D-muramate 6-phosphate + ADP + H(+) [RHEA:24952]

Pathway: 1,6-anhydro-N-acetylmuramate degradation (amino-sugar metabolism) in Velazquezella soli.
